# Arginine biosynthesis - Aeromicrobium yanjiei
KEGG pathway aef00220
Organism: Aeromicrobium yanjiei (Prokaryotes > Bacteria > Actinomycetota > Aeromicrobium)
Derived from the reference map by orthology, which does not show that the pathway is active here.
Class: Metabolism > Amino acid metabolism

Ornithine biosynthesis, glutamate => ornithine (module M00028, complete in this genome):
1. L-Glutamate => N-Acetyl-L-glutamate. Acetyl-CoA + L-Glutamate <=> CoA + N-Acetyl-L-glutamate (R00259, EC 2.3.1.1). Catalysed by glutamate N-acetyltransferase / amino-acid N-acetyltransferase: argJ (GEV26_09965); N-acetylglutamate synthase: GEV26_12995.
2. N-Acetyl-L-glutamate => N-Acetyl-L-glutamate 5-phosphate. ATP + N-Acetyl-L-glutamate <=> ADP + N-Acetyl-L-glutamate 5-phosphate (R02649, EC 2.7.2.8). Catalysed by acetylglutamate kinase: argB (GEV26_09960).
3. N-Acetyl-L-glutamate 5-phosphate => N-Acetyl-L-glutamate 5-semialdehyde. N-Acetyl-L-glutamate 5-semialdehyde + Orthophosphate + NADP+ <=> N-Acetyl-L-glutamate 5-phosphate + NADPH + H+ (R03443, EC 1.2.1.38). Catalysed by N-acetyl-gamma-glutamyl-phosphate reductase: GEV26_09970.
4. N-Acetyl-L-glutamate 5-semialdehyde => N-Acetylornithine. N-Acetylornithine + 2-Oxoglutarate <=> N-Acetyl-L-glutamate 5-semialdehyde + L-Glutamate (R02283, EC 2.6.1.11). Catalysed by acetylornithine/N-succinyldiaminopimelate aminotransferase: GEV26_09955.
5. N-Acetylornithine => L-Ornithine. N-Acetylornithine + H2O <=> Acetate + L-Ornithine (R00669, EC 3.5.1.16). Catalysed by acetylornithine deacetylase: GEV26_17165. Alternatively: N-Acetylornithine + L-Glutamate <=> L-Ornithine + N-Acetyl-L-glutamate (R02282, EC 2.3.1.35). Catalysed by glutamate N-acetyltransferase / amino-acid N-acetyltransferase: argJ.

Ornithine-ammonia cycle (module M00978, complete in this genome):
1. Ammonia => L-Glutamine. ATP + L-Glutamate + Ammonia <=> ADP + Orthophosphate + L-Glutamine (R00253, EC 6.3.1.2). Catalysed by glutamine synthetase: glnA (GEV26_06285), glnA (GEV26_06555), GEV26_02390, GEV26_07515.
2. L-Glutamine => Carbamoyl phosphate. 2 ATP + L-Glutamine + HCO3- + H2O <=> 2 ADP + Orthophosphate + L-Glutamate + Carbamoyl phosphate (R00575, EC 6.3.5.5). Catalysed by carbamoyl-phosphate synthase large subunit: carB (GEV26_10135); carbamoyl-phosphate synthase small subunit: carA (GEV26_10140).
3. Carbamoyl phosphate => L-Citrulline. Carbamoyl phosphate + L-Ornithine <=> Orthophosphate + L-Citrulline (R01398, EC 2.1.3.3). Catalysed by ornithine carbamoyltransferase: argF (GEV26_08470), argF (GEV26_09950).
4. L-Citrulline => N-(L-Arginino)succinate. ATP + L-Citrulline + L-Aspartate <=> AMP + Diphosphate + N-(L-Arginino)succinate (R01954, EC 6.3.4.5). Catalysed by argininosuccinate synthase: argG (GEV26_09975).
5. N-(L-Arginino)succinate => L-Arginine. N-(L-Arginino)succinate <=> Fumarate + L-Arginine (R01086, EC 4.3.2.1). Catalysed by argininosuccinate lyase: argH (GEV26_09940).
6. L-Arginine => CO2 + Ammonia. L-Arginine + 2 H2O <=> L-Ornithine + CO2 + 2 Ammonia (R13308, EC 3.5.3.27). Catalysed by arginine dihydrolase: GEV26_14890.

Further reactions:
N-Acetyl-L-citrulline => L-Citrulline. N-Acetyl-L-citrulline + H2O <=> Acetate + L-Citrulline (R09107, EC 3.5.1.16). Catalysed by acetylornithine deacetylase: GEV26_17165.
L-Glutamate <=> Ammonia. L-Glutamate + NAD+ + H2O <=> 2-Oxoglutarate + Ammonia + NADH + H+ (R00243, EC 1.4.1.3). Catalysed by glutamate dehydrogenase (NAD(P)+): GEV26_03925.
Ammonia <=> Carbamoyl phosphate. ATP + Ammonia + HCO3- <=> ADP + Carbamoyl phosphate + H2O (R00150, EC 2.7.2.2). Catalysed by carbamate kinase: arcC (GEV26_08465).
L-Glutamate <=> Ammonia. L-Glutamate + NADP+ + H2O <=> 2-Oxoglutarate + Ammonia + NADPH + H+ (R00248, EC 1.4.1.3, 1.4.1.4). Catalysed by glutamate dehydrogenase (NAD(P)+): GEV26_03925; glutamate dehydrogenase (NADP+): GEV26_07500.
L-Arginine <=> L-Citrulline. L-Arginine + H2O <=> L-Citrulline + Ammonia (R00552, EC 3.5.3.6). Catalysed by arginine deiminase: GEV26_00570, GEV26_08475.
L-Glutamine => Ammonia. L-Glutamine + H2O <=> L-Glutamate + Ammonia (R00256, EC 3.5.1.2, 6.3.5.5). Catalysed by glutaminase: GEV26_08270; carbamoyl-phosphate synthase large subunit: carB; carbamoyl-phosphate synthase small subunit: carA; phosphoribosylformylglycinamidine synthase subunit PurQ / glutaminase: purQ (GEV26_01925).
2-Oxoglutarate => L-Glutamate. L-Alanine + 2-Oxoglutarate <=> Pyruvate + L-Glutamate (R00258, EC 2.6.1.2). Catalysed by alanine-synthesizing transaminase: GEV26_06960.

Modules complete in this genome:
Ornithine biosynthesis, glutamate => ornithine (M00028)
Arginine biosynthesis, ornithine => arginine (M00844)
Ornithine-ammonia cycle (M00978)
